# Protein homeostasis > protein quality control > ER Quality Control (ERQC) machinery > calnexin/calreticulin chaperone system > alpha-1,2 exomannosidase (MNL)

Organism: Miscanthus sinensis
Source: MapMan bin assignment (PLAZA 5.0)

Genes assigned to this bin (4):
Misin03G163700, Misin05G290200, Misin07G484600, Misin08G275600

Identifier: 19.1.1.1.4
Parent bin: Protein homeostasis > protein quality control > ER Quality Control (ERQC) machinery > calnexin/calreticulin chaperone system
